Methionine biosynthesis in Parvibaculum lavamentivorans DS-1

Genome GCF_000017565.1 (Alphaproteobacteria); 6 of 10 orthologous groups present.

- ThrA, Homoserine dehydrogenase (COG0460; EC 1.1.1.3): PLAV_RS14955 (WP_012111869.1, 438 aa)
- MetC, Cystathionine gamma-synthase (COG0626; EC 2.5.1.48): PLAV_RS02080 (WP_011995323.1, 396 aa), PLAV_RS15160 (WP_012111908.1, 385 aa)
- MET2, Homoserine O-acetyltransferase (COG2021; EC 2.3.1.31): PLAV_RS08005 (WP_245545270.1, 369 aa)
- MET17, O-acetylhomoserine sulfhydrylase (COG2873; EC 2.5.1.49): PLAV_RS14890 (WP_012111856.1, 424 aa)
- MetE, Methionine synthase II (cobalamin-independent) (COG0620; EC 2.1.1.14): PLAV_RS03090 (WP_011995520.1, 763 aa)
- MetK, S-adenosylmethionine synthetase (COG0192; EC 2.5.1.6): PLAV_RS18375 (WP_012112482.1, 389 aa)
Not found in this genome: MetA (COG1897), MetH1 (COG0646), MetH2 (COG1410), MetK2 (COG1812)
